Arginine biosynthesis - Saccharolobus sp. A20
KEGG pathway sula00220
Organism: Saccharolobus sp. A20 (Prokaryotes > Archaea > Thermoproteota > Saccharolobus)
Projected from a reference pathway through KEGG orthologs, so not all of it need apply to this organism.
Class: Metabolism > Amino acid metabolism

[Ornithine biosynthesis, mediated by LysW, glutamate => ornithine (module M00763, complete in this genome)]
(1) L-Glutamate => LysW-L-glutamate. L-Glutamate + alpha-Aminoadipate carrier protein LysW + ATP <=> LysW-L-glutamate + ADP + Orthophosphate (R10929, EC 6.3.2.60). Catalysed by glutamate---[amino group carrier protein] ligase: BFU36_02820.
(2) LysW-L-glutamate => LysW-L-glutamyl 5-phosphate. LysW-L-glutamate + ATP <=> LysW-L-glutamyl 5-phosphate + ADP (R10930, EC 2.7.2.19). Catalysed by [amino group carrier protein]-L-2-aminoadipate/L-glutamate 6-kinase: BFU36_05155.
(3) LysW-L-glutamyl 5-phosphate => LysW-L-glutamate 5-semialdehyde. LysW-L-glutamyl 5-phosphate + NADPH + H+ <=> LysW-L-glutamate 5-semialdehyde + NADP+ + Orthophosphate (R10931, EC 1.2.1.106). Catalysed by [amino group carrier protein]-6-phospho-L-2-aminoadipate/5-phospho-L-glutamate reductase: BFU36_05160.
(4) LysW-L-glutamate 5-semialdehyde => LysW-L-ornithine. LysW-L-glutamate 5-semialdehyde + L-Glutamate <=> LysW-L-ornithine + 2-Oxoglutarate (R10932, EC 2.6.1.-). Catalysed by [amino-group carrier protein]-gamma-(L-lysyl/L-ornithyl)-L-glutamate aminotransferase: BFU36_05135.
(5) LysW-L-ornithine => L-Ornithine. LysW-L-ornithine + H2O <=> L-Ornithine + alpha-Aminoadipate carrier protein LysW (R10933, EC 3.5.1.132). Catalysed by [amino group carrier protein]-lysine/ornithine hydrolase: BFU36_05130.

[Ornithine-ammonia cycle (module M00978, partly present)]
(1) Ammonia => L-Glutamine. ATP + L-Glutamate + Ammonia <=> ADP + Orthophosphate + L-Glutamine (R00253, EC 6.3.1.2). Catalysed by glutamine synthetase: BFU36_04000, BFU36_09525.
(2) L-Glutamine => Carbamoyl phosphate. 2 ATP + L-Glutamine + HCO3- + H2O <=> 2 ADP + Orthophosphate + L-Glutamate + Carbamoyl phosphate (R00575, EC 6.3.5.5). Catalysed by carbamoyl-phosphate synthase large subunit: BFU36_02825; carbamoyl-phosphate synthase small subunit: BFU36_02830.
(3) Carbamoyl phosphate => L-Citrulline. Carbamoyl phosphate + L-Ornithine <=> Orthophosphate + L-Citrulline (R01398, EC 2.1.3.3). Catalysed by ornithine carbamoyltransferase: BFU36_01840.
(4) L-Citrulline => N-(L-Arginino)succinate. ATP + L-Citrulline + L-Aspartate <=> AMP + Diphosphate + N-(L-Arginino)succinate (R01954, EC 6.3.4.5). Catalysed by argininosuccinate synthase: BFU36_02840.
(5) N-(L-Arginino)succinate => L-Arginine. Reaction R01086. No gene is listed for this step.
(6) L-Arginine => CO2 + Ammonia. Reaction R13308. No gene is listed for this step.

[Further reactions]
- L-Glutamate <=> Ammonia. L-Glutamate + NAD+ + H2O <=> 2-Oxoglutarate + Ammonia + NADH + H+ (R00243, EC 1.4.1.3). Catalysed by glutamate dehydrogenase (NAD(P)+): BFU36_08195.
- L-Glutamate <=> Ammonia. L-Glutamate + NADP+ + H2O <=> 2-Oxoglutarate + Ammonia + NADPH + H+ (R00248, EC 1.4.1.3). Catalysed by glutamate dehydrogenase (NAD(P)+): BFU36_08195.
- L-Arginine <=> L-Citrulline. L-Arginine + H2O <=> L-Citrulline + Ammonia (R00552, EC 3.5.3.6). Catalysed by arginine deiminase: BFU36_00780.
- L-Glutamine => Ammonia. L-Glutamine + H2O <=> L-Glutamate + Ammonia (R00256, EC 3.5.1.2, 6.3.5.5). Catalysed by carbamoyl-phosphate synthase large subunit: BFU36_02825; carbamoyl-phosphate synthase small subunit: BFU36_02830; phosphoribosylformylglycinamidine synthase subunit PurQ / glutaminase: BFU36_02880.
- 2-Oxoglutarate => L-Glutamate. L-Aspartate + 2-Oxoglutarate <=> Oxaloacetate + L-Glutamate (R00355, EC 2.6.1.1). Catalysed by aspartate aminotransferase: BFU36_01935.

[Other genes on the map]
- BFU36_05145: sulfonate ABC transporter [K05826]

[Modules complete in this genome]
- Ornithine biosynthesis, mediated by LysW, glutamate => ornithine (M00763)
